RNA degradation - Sphingopyxis macrogoltabida 203
KEGG pathway smaz03018
Organism: Sphingopyxis macrogoltabida 203 (Prokaryotes > Bacteria > Alphaproteobacteria > Sphingopyxis)
The steps and any description are KEGG's general ones. This genome's genes are matched to them by orthology.
Class: Genetic Information Processing > Folding, sorting and degradation

Genes:
LH19_08545: RNA pyrophosphohydrolase [K08311; EC 3.6.1.-]
LH19_25455: ribonuclease [K08300; EC 3.1.26.12]
LH19_13410: phosphopyruvate hydratase [K01689; EC 4.2.1.11]
eno (LH19_10435): enolase [K01689; EC 4.2.1.11]
LH19_19965: polynucleotide phosphorylase/polyadenylase [K00962; EC 2.7.7.8]
LH19_16660: DEAD/DEAH box helicase [K11927; EC 5.6.2.7]
LH19_08055: ribonuclease R [K12573; EC 3.1.13.1]
LH19_02120: DEAD/DEAH box helicase [K05592; EC 5.6.2.7]
LH19_24340: ATP-dependent DNA helicase RecQ [K03654; EC 5.6.2.4]
LH19_23935: transcription termination factor Rho [K03628]
LH19_09435: RNA-metabolising metallo-beta-lactamase [K12574; EC 3.1.-.-]
dnaK (LH19_19170): molecular chaperone DnaK [K04043]
LH19_04200: hypothetical protein [K04043]
groEL (LH19_11480): molecular chaperone GroEL [K04077; EC 5.6.1.7]
groEL (LH19_15915): molecular chaperone GroEL [K04077; EC 5.6.1.7]
LH19_08975: RNA-binding protein Hfq [K03666]
LH19_13140: polyphosphate kinase [K00937; EC 2.7.4.1]
LH19_18325: polyphosphate kinase [K22468; EC 2.7.4.34]
LH19_01885: polynucleotide adenylyltransferase [K00970; EC 2.7.7.19]
